glycolysis IV

Organism: Streptococcus thermophilus CBC-S77
Source: Streptococcus_thermophilus_CBC_S77_PGDB PathoLogic 1.0 (computationally predicted pathway/genome database)

Identifier: PWY-1042
Synonyms: glycolysis 4
Pathway class: Glycolysis
Linked pathways: β-D-fructofuranose 6-phosphate -> sucrose degradation III (sucrose invertase)
Evidence: computational

Reactions in order:
1. ATP + β-D-fructofuranose 6-phosphate => H+ + ADP + β-D-fructofuranose 1,6-bisphosphate (EC 2.7.1.11; 6PFRUCTPHOS-RXN)
   enzyme: ATP-dependent 6-phosphofructokinase, encoded by pfkA (NDNNOAAD_01482)
2. β-D-fructofuranose 6-phosphate + diphosphate => H+ + phosphate + β-D-fructofuranose 1,6-bisphosphate (EC 2.7.1.90; 2.7.1.90-RXN)
   no enzyme is linked to this step in the database
3. β-D-fructofuranose 1,6-bisphosphate <=> glycerone phosphate + D-glyceraldehyde 3-phosphate (EC 4.1.2.13; F16ALDOLASE-RXN)
   no enzyme is linked to this step in the database
   follows step 1
4. glycerone phosphate <=> D-glyceraldehyde 3-phosphate (EC 5.3.1.1; TRIOSEPISOMERIZATION-RXN)
   enzyme: Triosephosphate isomerase, encoded by tpiA (NDNNOAAD_00825)
5. D-glyceraldehyde 3-phosphate + phosphate + NAD+ <=> H+ + 3-phospho-D-glyceroyl phosphate + NADH (EC 1.2.1.12; GAPOXNPHOSPHN-RXN)
   no enzyme is linked to this step in the database
   follows step 3
6. 3-phospho-D-glyceroyl phosphate + ADP <=> 3-phospho-D-glycerate + ATP (EC 2.7.2.3; PHOSGLYPHOS-RXN)
   no enzyme is linked to this step in the database
7. D-glyceraldehyde 3-phosphate + NADP+ + H2O => 2 H+ + 3-phospho-D-glycerate + NADPH (EC 1.2.1.9; 1.2.1.9-RXN)
   enzyme: NADP-dependent glyceraldehyde-3-phosphate dehydrogenase, encoded by gapN (NDNNOAAD_00741)
   follows step 4
8. 3-phospho-D-glycerate <=> 2-phospho-D-glycerate (EC 5.4.2.12; 3PGAREARR-RXN)
   no enzyme is linked to this step in the database
   follows step 6
9. 2-phospho-D-glycerate <=> phosphoenolpyruvate + H2O (EC 4.2.1.11; 2PGADEHYDRAT-RXN)
   enzyme: Enolase, encoded by eno (NDNNOAAD_01417)
10. H+ + phosphoenolpyruvate + ADP => pyruvate + ATP (EC 2.7.1.40; PEPDEPHOS-RXN)
   enzyme: Pyruvate kinase, encoded by pyk (NDNNOAAD_01483)

Genes (5): pfkA, tpiA, gapN, eno, pyk
